A KEGG organism pathway
Organism: Thauera humireducens Piv1 (Prokaryotes > Bacteria > Betaproteobacteria > Thauera)
Projected from a reference pathway through KEGG orthologs, so not all of it need apply to this organism.

[Reactions]
2-Hydroxy-2,4-pentadienoate => 4-Hydroxy-2-oxopentanoate. 2-Hydroxy-2,4-pentadienoate + H2O <=> 4-Hydroxy-2-oxopentanoate (R02601, EC 4.2.1.80). Catalysed by 2-oxopent-4-enoate/cis-2-oxohex-4-enoate hydratase: mhpD (C4PIVTH_2807), mhpD (C4PIVTH_4321), mhpD (C4PIVTH_4380).
4-Hydroxy-2-oxopentanoate => Pyruvate + Acetaldehyde. Acetaldehyde + Pyruvate <=> 4-Hydroxy-2-oxopentanoate (R00750, EC 4.1.3.39). Catalysed by 4-hydroxy-2-oxovalerate/4-hydroxy-2-oxohexanoate aldolase: mhpE (C4PIVTH_2809), mhpE (C4PIVTH_4319), mhpE (C4PIVTH_4382).
Acetaldehyde => Acetyl-CoA. Acetaldehyde + CoA + NAD+ <=> Acetyl-CoA + NADH + H+ (R00228, EC 1.2.1.10). Catalysed by acetaldehyde/propanal dehydrogenase: mhpF (C4PIVTH_2808), mhpF (C4PIVTH_4320), mhpF (C4PIVTH_4381).
2-Hydroxymuconate <=> gamma-Oxalocrotonate (R03966, EC 5.3.2.6). Catalysed by 4-oxalocrotonate tautomerase: aphI (C4PIVTH_2811), C4PIVTH_4203.
gamma-Oxalocrotonate => 2-Hydroxy-2,4-pentadienoate. gamma-Oxalocrotonate <=> 2-Hydroxy-2,4-pentadienoate + CO2 (R02602, EC 4.1.1.77). Catalysed by 2-oxo-3-hexenedioate decarboxylase: dmpH (C4PIVTH_2810).

This pathway is Dioxin degradation - Thauera humireducens Piv1.
KEGG pathway thau00621
Class: Metabolism > Xenobiotics biodegradation and metabolism
